UMP biosynthesis via de novo pathway in Flavobacterium terrae

Class: Pyrimidine metabolism. Proteins placed by automatic annotation (unreviewed entries).

Sub-pathway: (S)-dihydroorotate from bicarbonate
Step 1 of 3: carbamoyl-phosphate synthase (glutamine-hydrolyzing) (EC 6.3.5.5); glutaminase (EC 3.5.1.2). Genes: carA (SAMN05444363_2357, A0A1M6FUS5)
  hydrogencarbonate + L-glutamine + 2 ATP + H2O = carbamoyl phosphate + L-glutamate + 2 ADP + phosphate + 2 H(+) [RHEA:18633]
  L-glutamine + H2O = L-glutamate + NH4(+) [RHEA:15889]
Step 2 of 3: aspartate carbamoyltransferase (EC 2.1.3.2). Genes: pyrB (SAMN05444363_2814, A0A1M6GZB2)
  carbamoyl phosphate + L-aspartate = N-carbamoyl-L-aspartate + phosphate + H(+) [RHEA:20013]

Sub-pathway: orotate from (S)-dihydroorotate (quinone route)
Step 1 of 1: dihydroorotate dehydrogenase (quinone) (EC 1.3.5.2). Genes: pyrD (SAMN05444363_0996, A0A1M6CMA2)
  (S)-dihydroorotate + a quinone = orotate + a quinol [RHEA:30187]

Sub-pathway: UMP from orotate
Step 1 of 2: orotate phosphoribosyltransferase (EC 2.4.2.10). Genes: pyrE (SAMN05444363_2118, A0A1M6F3T6)
  orotidine 5'-phosphate + diphosphate = orotate + 5-phospho-alpha-D-ribose 1-diphosphate [RHEA:10380]
Step 2 of 2: orotidine-5'-phosphate decarboxylase (EC 4.1.1.23). Genes: pyrF (SAMN05444363_2690, A0A1M6GMK5)
  orotidine 5'-phosphate + H(+) = UMP + CO2 [RHEA:11596]
